# Protein modification > phosphorylation > TKL protein kinase superfamily > G-Lectin protein kinase families

Organism: Ceratophyllum demersum
Source: MapMan bin assignment (PLAZA 5.0)

Protein modification > phosphorylation > TKL protein kinase superfamily > G-Lectin protein kinase families > protein kinase (SD-1) (2):
CDE01G0831 CDE12G0701

Protein modification > phosphorylation > TKL protein kinase superfamily > G-Lectin protein kinase families > protein kinase (SD-2) (2):
- CDE05G3528
- CDE03G0410

Identifier: 18.4.1.24
Parent bin: Protein modification > phosphorylation > TKL protein kinase superfamily
Child terms with annotated genes: Protein modification > phosphorylation > TKL protein kinase superfamily > G-Lectin protein kinase families > protein kinase (SD-1) (2); Protein modification > phosphorylation > TKL protein kinase superfamily > G-Lectin protein kinase families > protein kinase (SD-2) (2)
